Organism: Marinomonas polaris DSM 16579. Proteins placed by automatic annotation (unreviewed entries).

Sub-pathway: L-valine from pyruvate
Step 1 of 4: acetolactate synthase (EC 2.2.1.6). Genes: SAMN02745753_02131 (A0A1M5C8G1), SAMN02745753_02132 (A0A1M5C8J0)
  2 pyruvate + H(+) = (2S)-2-acetolactate + CO2 [RHEA:25249]
Step 2 of 4: ketol-acid reductoisomerase (NADP(+)) (EC 1.1.1.86); ketol-acid reductoisomerase [NAD(P)(+)] (EC 1.1.1.383). Genes: ilvC (SAMN02745753_02579, A0A1M5EA07)
  (2R)-2,3-dihydroxy-3-methylbutanoate + NADP(+) = (2S)-2-acetolactate + NADPH + H(+) [RHEA:22068]
  (2R,3R)-2,3-dihydroxy-3-methylpentanoate + NADP(+) = (S)-2-ethyl-2-hydroxy-3-oxobutanoate + NADPH + H(+) [RHEA:13493]
Step 3 of 4: dihydroxy-acid dehydratase (EC 4.2.1.9). Genes: ilvD (SAMN02745753_04062, A0A1M5KHC1)
  (2R,3R)-2,3-dihydroxy-3-methylpentanoate = (S)-3-methyl-2-oxopentanoate + H2O [RHEA:27694]
  (2R)-2,3-dihydroxy-3-methylbutanoate = 3-methyl-2-oxobutanoate + H2O [RHEA:24809]
Step 4 of 4: branched-chain-amino-acid transaminase (EC 2.6.1.42). Genes: SAMN02745753_00217 (A0A1M4T678)
  L-leucine + 2-oxoglutarate = 4-methyl-2-oxopentanoate + L-glutamate [RHEA:18321]
  L-isoleucine + 2-oxoglutarate = (S)-3-methyl-2-oxopentanoate + L-glutamate [RHEA:24801]
  L-valine + 2-oxoglutarate = 3-methyl-2-oxobutanoate + L-glutamate [RHEA:24813]

Pathway: L-valine biosynthesis (amino-acid biosynthesis) in Marinomonas polaris DSM 16579.
